Immune System

Organism: Schizosaccharomyces pombe
Source: Reactome R-SPO-168256

Inferred computationally, by protein orthology, from the curated human pathway; names of forms and residue numbers follow that pathway's proteins.

Sub-pathways:
- Innate Immune System
- Cytokine Signaling in Immune system
- Adaptive Immune System

Participating genes (sub-pathways included) (287): SPAC12B10.01c, SPAC13C5.01c, SPAC167.07c, SPAC1805.16c, SPAC1851.02, SPAC26A3.11, SPAC2G11.09, SPAC31A2.04c, SPAC5H10.12c, SPAC6B12.03c, SPAC6G10.04c, SPAC6G10.10c, SPAC926.06c, SPAPJ691.02, SPBC1105.01, SPBC119.09c, SPBC14F5.10c, SPBC1703.07, SPBC1734.10c, SPBC1778.05c, SPBC17D1.07c, SPBC19C2.10, SPBC32F12.10, SPBC4.03c, SPBC4.06, SPBC4C3.09, SPBC530.09c, SPBC577.10, SPBC646.16, SPBC725.05c, SPBC887.12, SPBP8B7.15c, SPBPB10D8.02c, SPCC18.10, SPCC1840.05c, SPCC285.04, SPCC965.06, SPCC970.06, act1, act2, ada1, agl1, ain1, apc10, apc11, apc2, apc5, ape1, apl3, apm1, apt1, arc1, arc2, arc3, arc4, arc5, arp1, arp10, arp2, arp9, aru1, atf1, atf21, atf31, atg7, bet5, bit61, byr1, cam1, cam2, cap1, ccr1, cct2, cct8, cdb4, cdc42, cdc48, cdc7, ckb2, cps3, crs1, cta1, cul1, cul3, cut20, cut23, cut4, cut9, cyr1, dap1, dbl4, ded1, dhc1, dil1, dlc1, dlc2, dnf1, dpp1, dsd1, eft201, erf4, fkh1, gdi1, gid5, git7, gmf1, gto1, gto2, gua1, hem2, hmt1, hxk1, hxk2, idp1, ist1, itt1, jhd1, kap95, knd1, ksg1, lap2, lcb4, let1, lsk1, lub1, mam1, mde10, mdl1, mis13, mkh1, mms2, mts2, mug136, mug30, mug89, nda3, ndk1, nhp6, npc2, nuc2, ost3, paa1, pam1, par1, par2, pcd1, pck1, pck2, pfk1, pgi1, pi030, pku70, pku80, plc1, pld1, pmd1, pmo25, pmp1, pof7, pop1, pop3, ppa1, ppa2, ppi1, ppk2, pre10, pre3, pre6, pre8, prz1, psk1, ptr1, ptr3, pts1, pub1, pub2, pub3, pup1, pup2, pup3, pyk1, pyp1, pyp2, pyp3, rad32, ral2, rbx1, rem1, rga2, rga3, rga4, rga5, rga7, rho1, rho2, rho3, rho4, rho5, rhp6, rkr1, rng2, rpn1, rpn11, rpn12, rpn1301, rpn2, rpn3, rpn501, rpn502, rpn6, rpn7, rpn8, rpn9, rpt1, rpt3, rpt4, rsa4, ryh1, sar1, sck1, sck2, scs2, sec232, sec24, sec26, sec9, shk1, shk2, sin1, skh1, skp1, sks2, slp1, spm1, srp14, srw1, ssa1, ssa2, ssz1, ste20, sty1, swo1, sxa1, tbp1, tef102, tef103, tim54, tor2, tpp2, tpx1, ubc1, ubc11, ubc12, ubc13, ubc14, ubc15, ubc4, ubc6, ubc7, ubc8, ubr1, ubr11, ucp10, ufd2, vma1, vma10, vma13, vma16, vma2, vma3, vma4, vma5, vma6, vma7, vma8, vma9, vph1, wbp1, wis1, wis2, yps1, ypt2, ypt4, ypt5, ypt7, ypt71, ytm1